One subsystem of Path2Models BMID000000140797, a genome-scale metabolic model of Brucella canis (strain ATCC 23365 / NCTC 10854): 13 reactions and 25 genes.
The model assigns no subsystems; reactions are grouped by the KEGG pathway of their KEGG reaction, so a group may be only a fragment of its pathway. Arrows are two-way because the pipeline did not curate directions.

- H(+) + 6-O-phosphono-D-glucono-1,5-lactone + NADPH <-> NADP(+) + beta-D-glucose 6-phosphate(2-) in the intracellular. D-glucose-6-phosphate:NADP+ 1-oxidoreductase (EC 1.1.1.49), encoded by zwf or MetaCyc_GJ7I_2985_MONOMER.
- CO(2) + D-ribulose 5-phosphate(2-) + NADPH <-> 6-phosphonatooxy-D-gluconate + NADP(+) in the intracellular. 6-phospho-D-gluconate:NADP+ 2-oxidoreductase (decarboxylating) (EC 1.1.1.-, 1.1.1.44), encoded by gnd or MetaCyc_GJ7I_2320_MONOMER or MetaCyc_GJ7I_952_MONOMER.
- CO(2) + 2-oxoglutarate + NADPH <-> NADP(+) + isocitrate(3-) in the intracellular. Isocitrate:NADP+ oxidoreductase (decarboxylating) (EC 1.1.1.42), encoded by BCAN_RS05575.
- H(+) + glutathione disulfide(2-) + NADPH <-> NADP(+) + 2 glutathione in the intracellular. glutathione:NADP+ oxidoreductase (EC 1.6.4.2, 1.8.1.7), encoded by gor or MetaCyc_GJ7I_1015_MONOMER.
- H(+) + glutathione + ADP + phosphate <-> glycine + ATP + L-gamma-glutamyl-L-cysteinate(1-) in the intracellular. gamma-L-glutamyl-L-cysteine:glycine ligase (ADP-forming) (EC 6.3.2.3), encoded by gshB or MetaCyc_GJ7I_2156_MONOMER.
- H(+) + L-gamma-glutamyl-L-cysteinate(1-) + ADP + phosphate <-> ATP + L-cysteine zwitterion + L-glutamate in the intracellular. L-glutamate:L-cysteine gamma-ligase (ADP-forming) (EC 6.3.2.2), encoded by BCAN_RS13615 or MetaCyc_GJ7I_2969_MONOMER.
- H2O + L-cysteinylglycine <-> glycine + L-cysteine zwitterion in the intracellular. L-cysteinylglycine dipeptidase (EC 3.4.11.1, 3.4.11.2, 3.4.11.23, 3.4.13.-, 3.4.13.18, 3.4.13.3), encoded by pepN or BCAN_RS03180 or BCAN_RS10080 or MetaCyc_GJ7I_625_MONOMER.
- H2O + R-S-Cysteinylglycine <-> S-alkyl-L-cysteine + glycine in the intracellular. R04951 (EC 3.4.11.1, 3.4.11.2, 3.4.11.23, 3.4.13.-), encoded by pepN or BCAN_RS03180 or BCAN_RS10080.
- 2 H2O + ATP + 5-oxo-L-prolinate <-> H(+) + ADP + L-glutamate + phosphate in the intracellular. 5-oxo-L-proline amidohydrolase (ATP-hydrolysing) (EC 3.5.2.9), encoded by BCAN_RS13255 or MetaCyc_GJ7I_2881_MONOMER.
- hexyl group + R-S-Glutathione <-> glutathione + RX in the intracellular. RX:glutathione R-transferase (EC 2.5.1.18), encoded by BCAN_RS02905 or BCAN_RS03245 or BCAN_RS06920 or gst or BCAN_RS14955.
- H(+) + an L-amino acid + glutathione <-> 5-L-glutamyl amino acid + L-cysteinylglycine in the intracellular. glutathione:L-amino-acid 5-glutamyltransferase (EC 2.3.2.2), no gene assigned.
- H(+) + an L-amino acid + 5-oxo-L-prolinate <-> 5-L-glutamyl amino acid in the intracellular. (5-L-Glutamyl)-L-amino-acid 5-glutamyltransferase (cyclizing) (EC 2.3.2.4), no gene assigned.
- H(+) + L-ornithinium(1+) <-> putrescine + CO(2) in the intracellular. L-ornithine carboxy-lyase (putrescine-forming) (EC 4.1.1.17), encoded by odc2 or MetaCyc_GJ7I_2309_MONOMER.

Subsystem: Glutathione metabolism